# Butanoate metabolism - Streptococcus sp. NPS 308
KEGG pathway strn00650
Organism: Streptococcus sp. NPS 308 (Prokaryotes > Bacteria > Bacilli > Streptococcus)
The steps and any description are KEGG's general ones. This genome's genes are matched to them by orthology.
Class: Metabolism > Carbohydrate metabolism

Reactions:
Acetyl-CoA <=> Acetoacetyl-CoA. 2 Acetyl-CoA <=> CoA + Acetoacetyl-CoA (R00238, EC 2.3.1.9). Catalysed by acetyl-CoA C-acetyltransferase: thlA (SNAG_1866).
Acetoacetyl-CoA + Acetyl-CoA => (S)-3-Hydroxy-3-methylglutaryl-CoA. (S)-3-Hydroxy-3-methylglutaryl-CoA + CoA <=> Acetyl-CoA + H2O + Acetoacetyl-CoA (R01978, EC 2.3.3.10). Catalysed by hydroxymethylglutaryl-CoA synthase: pksG (SNAG_1502).
Acetoacetyl-CoA <=> Acetoacetate. Acetoacetyl-CoA + Acetate <=> Acetoacetate + Acetyl-CoA (R01359, EC 2.8.3.8). Catalysed by acetate CoA/acetoacetate CoA-transferase alpha subunit: ctfA (SNAG_1864); acetate CoA/acetoacetate CoA-transferase beta subunit: atoA (SNAG_1863).
Pyruvate => Acetyl-CoA. Acetyl-CoA + Formate <=> CoA + Pyruvate (R00212, EC 2.3.1.54). Catalysed by formate C-acetyltransferase: pflB (SNAG_1613).
Pyruvate => (S)-2-Acetolactate. (S)-2-Acetolactate + CO2 <=> 2 Pyruvate (R00226, EC 2.2.1.6). Catalysed by acetolactate synthase I/II/III large subunit: ilvB (SNAG_1626); acetolactate synthase I/III small subunit: ilvH (SNAG_1625).
(S)-2-Acetolactate => (R)-Acetoin. (S)-2-Acetolactate <=> (R)-Acetoin + CO2 (R02948, EC 4.1.1.5). Catalysed by acetolactate decarboxylase: aldC (SNAG_0698).
Butanal => Butanoyl-CoA. Butanal + CoA + NAD+ <=> Butanoyl-CoA + NADH + H+ (R01172, EC 1.2.1.10). Catalysed by acetaldehyde dehydrogenase / alcohol dehydrogenase: adhE (SNAG_0255).
Butanoyl-CoA <=> Butanoic acid. Butanoyl-CoA + Acetate <=> Butanoic acid + Acetyl-CoA (R01179, EC 2.8.3.8). Catalysed by acetate CoA/acetoacetate CoA-transferase alpha subunit: ctfA; acetate CoA/acetoacetate CoA-transferase beta subunit: atoA.
Crotonoyl-CoA <=> (S)-3-Hydroxybutanoyl-CoA. (S)-3-Hydroxybutanoyl-CoA <=> Crotonoyl-CoA + H2O (R03026, EC 4.2.1.150). Catalysed by short-chain-enoyl-CoA hydratase: echA8 (SNAG_1865).
(S)-3-Hydroxybutanoyl-CoA <=> Acetoacetyl-CoA. (S)-3-Hydroxybutanoyl-CoA + NADP+ <=> Acetoacetyl-CoA + NADPH + H+ (R01976, EC 1.1.1.157). Catalysed by 3-hydroxybutyryl-CoA dehydrogenase: mmgB (SNAG_1867).

Compounds on the reference map, across all species:
Pyruvate; Acetyl-CoA; L-Glutamate; 2-Oxoglutarate; Succinate; Succinyl-CoA; Fumarate; Methanol; Butanoyl-CoA; Acetoacetate; Acetone; Succinate semialdehyde; Butanoic acid; Acetoacetyl-CoA; 4-Aminobutanoate; (S)-3-Hydroxy-3-methylglutaryl-CoA; (R)-Malate; Diacetyl; (R)-Acetoin; Crotonoyl-CoA; 4-Hydroxybutanoic acid; (R)-3-Hydroxybutanoate; (S)-3-Hydroxybutanoyl-CoA; Maleic acid; Butanal; (S)-Acetoin; Propan-2-ol; Vinylacetyl-CoA; Glutaconyl-1-CoA; Butanoylphosphate; 2-Hydroxyglutarate; (R,R)-Butane-2,3-diol; (S,S)-Butane-2,3-diol; 2-Hydroxyglutaryl-CoA; (R)-3-Hydroxybutanoyl-CoA; (R)-3-((R)-3-Hydroxybutanoyloxy)butanoate; (S)-2-Acetolactate; 1-Butanol; Poly-beta-hydroxybutyrate; 3-Butynoate; 3-Butyn-1-al; 3-Butyn-1-ol; 4-Hydroxybutyryl-CoA; Methyl acetate; meso-2,3-Butanediol; Propane; Butane

Related pathways:
Glycolysis / Gluconeogenesis; Citrate cycle (TCA cycle); Alanine, aspartate and glutamate metabolism; Arginine and proline metabolism; Pyruvate metabolism; Vitamin B6 metabolism
